One subsystem of 7998 (GEMsforTrophicLevels), a genome-scale metabolic model of Ictalurus punctatus: 19 reactions and 30 genes.

1. HMR_3164, EC 4.2.1.17
   crotonyl-CoA + H2O → (S)-3-hydroxybutyryl-CoA  (mitochondria)
   Genes: (ENSIPUG00000013705 or ENSIPUG00000023622) and ENSIPUG00000002778 and ENSIPUG00000020612
   Evidence: PMID 1735445, 8012501, 8188243, 13295248

2. HMR_3166, EC 1.1.1.35, 1.1.1.211
   (S)-3-hydroxybutyryl-CoA + NAD+ → acetoacetyl-CoA + H+ + NADH  (mitochondria)
   Genes: (ENSIPUG00000013705 or ENSIPUG00000023622) and ENSIPUG00000008863 and ENSIPUG00000012880
   Evidence: PMID 10231530, 10329704, 1651711, 1735445, 6773478, 7150615, 8188243, 8687463, 9553139

3. HMR_3885, EC 2.3.1.9
   acetoacetyl-CoA + CoA ⇌ 2 acetyl-CoA  (mitochondria)
   Genes: ENSIPUG00000020798
   Evidence: PMID 10064897, 10806397, 1121274, 11330060, 15733928, 1679347, 16927236, 17236799, 1735445, 1979337, 3194209, 6131897, 6378901, 7911016, 8241273, 3709573

4. HMR_4250
   2-amino-3-carboxymuconate semialdehyde → H+ + H2O + quinolinate  (cytosol)

5. HMR_8091, EC 4.1.1.28
   3-hydroxy-L-kynurenine + H+ → 3-hydroxykynurenamine + CO2  (cytosol)
   Genes: ENSIPUG00000000497

6. HMR_8092, EC 1.4.3.4
   3-hydroxykynurenamine + O2 → 4,8-dihydroxyquinoline + H+ + H2O2 + NH3  (cytosol)
   Genes: ENSIPUG00000008853 or ENSIPUG00000008887 or ENSIPUG00000021902 or ENSIPUG00000022984

7. HMR_8563, EC 1.2.1.4, 1.2.1.5
   H2O + indole-3-acetaldehyde + NAD+ → 2 H+ + indoleacetate + NADH  (mitochondria)
   Genes: ENSIPUG00000002666 or ENSIPUG00000007886 or ENSIPUG00000008571 or ENSIPUG00000010995 or ENSIPUG00000016544

8. HMR_8564, EC 2.6.1.7
   AKG + kynurenine → 4-(2-aminophenyl)-2,4-dioxobutanoate + glutamate  (cytosol)
   Genes: ENSIPUG00000007957 or ENSIPUG00000007984 or ENSIPUG00000008008 or ENSIPUG00000008501 or ENSIPUG00000012712

9. HMR_8565
   4-(2-aminophenyl)-2,4-dioxobutanoate → 4-hydroxy-2-quinolinecarboxylic acid + H2O  (cytosol)

10. HMR_8566, EC 1.14.14.1
   H+ + melatonin + NADPH + O2 → 6-hydroxymelatonin + H2O + NADP+  (cytosol)
   Genes: ENSIPUG00000010500 or ENSIPUG00000018193

11. RE2426, EC 3.4.21.59
   H2O + melatonin ⇌ 6-hydroxymelatonin + 2 H+  (cytosol)
   Evidence: PMID 12044950

12. Kynurenine-Oxoglutarate Transaminase, EC 2.6.1.7
   AKG + kynurenine ⇌ glutamate + H2O + 4-hydroxy-2-quinolinecarboxylic acid  (mitochondria)
   Genes: ENSIPUG00000008501 or ENSIPUG00000012712
   Evidence: PMID 10756023

13. Kynurenine-Oxoglutarate Transaminase, EC 2.6.1.7
   AKG + 3-hydroxy-L-kynurenine ⇌ glutamate + H2O + xanthurenate  (mitochondria)
   Genes: ENSIPUG00000008501
   Evidence: PMID 10559215, 8908429

14. Alcohol Dehydrogenase, EC 1.1.1.1
   NADP+ + 5-hydroxytryptophol ⇌ H+ + NADPH + 5-hydroxyindoleacetaldehyde  (mitochondria)
   Genes: ENSIPUG00000014218
   Evidence: PMID 10336614

15. 5-Hydroxyindoleacetaldehyde:NAD+ Oxidoreductase, Mitochondrial, EC 1.5.1.12
   H2O + NAD+ + 5-hydroxyindoleacetaldehyde → 2 H+ + NADH + 5-hydroxyindoleacetate  (mitochondria)
   Genes: ENSIPUG00000006190 or ENSIPUG00000007886 or ENSIPUG00000008571 or ENSIPUG00000010995 or ENSIPUG00000016544
   Evidence: PMID 11306106

16. RE2439, EC 2.5.1.18
   4 H+ + 3 melatonin + 4 O2- → 3 formyl-N-acetyl-5-methoxykynurenamine + 2 H2O  (cytosol)
   Evidence: PMID 12044950

17. Glutathione Transferase, EC 2.5.1.18
   GSH + 3-hydroxykynurenine-O-beta-D-glucoside ⇌ H2O + glutathionyl-3-hydroxykynurenine glucoside  (mitochondria)
   Genes: ENSIPUG00000000229 or ENSIPUG00000000237 or ENSIPUG00000016739 or ENSIPUG00000024027
   Evidence: PMID 10409626

18. RE2601C, EC 3.4.15.1
   H2O + melatonin ⇌ H+ + melatonin radical  (cytosol)
   Evidence: PMID 12044950

19. RE2746C
   melatonin radical → cyclic-3-hydroxymelatonin + H+  (cytosol)
   Evidence: PMID 12044950

Genes: ENSIPUG00000013705, ENSIPUG00000023622, ENSIPUG00000002778, ENSIPUG00000020612, ENSIPUG00000008863, ENSIPUG00000012880, ENSIPUG00000020798, ENSIPUG00000000497, ENSIPUG00000008853, ENSIPUG00000008887, ENSIPUG00000021902, ENSIPUG00000022984, ENSIPUG00000002666, ENSIPUG00000007886, ENSIPUG00000008571, ENSIPUG00000010995, ENSIPUG00000016544, ENSIPUG00000007957, ENSIPUG00000007984, ENSIPUG00000008008, ENSIPUG00000008501, ENSIPUG00000012712, ENSIPUG00000010500, ENSIPUG00000018193, ENSIPUG00000006190, ENSIPUG00000014218, ENSIPUG00000000229, ENSIPUG00000000237, ENSIPUG00000016739, ENSIPUG00000024027

Subsystem: Tryptophan metabolism